Non-phosphorylated Entner-Doudoroff pathway in Candidatus Thorarchaeota archaeon bin27

Genome GCA_020348985.1 (Asgardarchaeota); 4 of 11 orthologous groups present.

- Gdh, Glucose 1-dehydrogenase (COG1063; EC 1.1.1.47): JSW61_02825 (UCE10878.1, 369 aa), JSW61_03865 (UCE11081.1, 337 aa), JSW61_04270 (UCE11160.1, 329 aa), JSW61_13830 (UCE10030.1, 346 aa), JSW61_14345 (UCE10131.1, 355 aa)
  (1) D-glucose + NADP(+) = D-glucono-1,5-lactone + NADPH + H(+). (2) D-glucose + NAD(+) = D-glucono-1,5-lactone + NADH + H(+)
- GntF, Gluconate kinase (COG1070; EC 2.7.1.12): JSW61_02205 (UCE10767.1, 357 aa), JSW61_09660 (UCE09234.1, 506 aa), JSW61_09860 (UCE09272.1, 419 aa), JSW61_11730 (UCE09628.1, 488 aa), JSW61_14900 (UCE10238.1, 499 aa)
  D-gluconate + ATP = 6-phospho-D-gluconate + ADP + H(+)
- Gad, Gluconate dehydratase (COG4948; EC 4.2.1.39): JSW61_02720 (UCE10857.1, 358 aa), JSW61_05800 (UCE11443.1, 409 aa)
  D-gluconate = 2-dehydro-3-deoxy-D-gluconate + H2O
- CutC, Glyceraldehyde dehydrogenase small chain (COG2080; EC 1.2.99.8): JSW61_03190 (UCE10949.1, 420 aa)
  D-glyceraldehyde + A + H2O = (R)-glycerate + AH2 + H(+)
Not found in this genome: Gld (COG2303), Gnl (COG3386), GntK (COG3265), CutA (COG1529), CutB (COG1319), GckA (COG2379), GarK (COG1929)
